# Solute transport > channels > VIC superfamily > cation channel (DMI1)

Organism: Spirodela polyrhiza
Source: MapMan bin assignment (PLAZA 5.0)

Genes assigned to this bin (3):
- Spipo2G0056400
- Spipo2G0056500
- Spipo2G0056600

Identifier: 24.3.2.5
Parent bin: Solute transport > channels > VIC superfamily
